DTTP biosynthesis in Laetiporus sulphureus 93-53

Class: Pyrimidine metabolism. Proteins placed by automatic annotation (unreviewed entries).

Member: thymidylate synthase (EC 2.1.1.45). Genes: LAESUDRAFT_675159 (A0A165FPZ5)
  dUMP + (6R)-5,10-methylene-5,6,7,8-tetrahydrofolate = 7,8-dihydrofolate + dTMP [RHEA:12104]
